A KEGG organism pathway
Organism: Pseudomonas parafulva (Prokaryotes > Bacteria > other Gammaproteobacteria > Pseudomonas)
The steps and any description are KEGG's general ones. This genome's genes are matched to them by orthology.

Reaction sequence 1:
(1) 3-Phospho-D-glycerate => 3-Phosphonooxypyruvate. 3-Phospho-D-glycerate + NAD+ <=> 3-Phosphonooxypyruvate + NADH + H+ (R01513, EC 1.1.1.95). Catalysed by D-3-phosphoglycerate dehydrogenase / 2-oxoglutarate reductase: NJ69_18110, NJ69_08650.
(2) 3-Phosphonooxypyruvate => O-Phospho-L-serine. O-Phospho-L-serine + 2-Oxoglutarate <=> 3-Phosphonooxypyruvate + L-Glutamate (R04173, EC 2.6.1.52). Catalysed by phosphoserine aminotransferase: NJ69_11775.
(3) O-Phospho-L-serine => L-Serine. O-Phospho-L-serine + H2O <=> L-Serine + Orthophosphate (R00582, EC 3.1.3.3). Catalysed by phosphoserine phosphatase: NJ69_21330.

Reaction sequence 2 (genes listed for only part of it):
(1) Glycine => L-Serine. 5,10-Methylenetetrahydrofolate + Glycine + H2O <=> Tetrahydrofolate + L-Serine (R00945, EC 2.1.2.1). Catalysed by glycine hydroxymethyltransferase: glyA (NJ69_16960), glyA (NJ69_14860).
(2) L-Serine => Hydroxypyruvate. Reaction R00588. No gene is listed for this step.
(3) Hydroxypyruvate => D-Glycerate. D-Glycerate + NAD+ <=> Hydroxypyruvate + NADH + H+ (R01388, EC 1.1.1.29). Catalysed by glycerate dehydrogenase: NJ69_14395.
(4) D-Glycerate => 2-Phospho-D-glycerate. D-Glycerate + ATP <=> 2-Phospho-D-glycerate + ADP (R08572, EC 2.7.1.165). Catalysed by glycerate 2-kinase: NJ69_04280.
(5) 2-Phospho-D-glycerate <=> Phosphoenolpyruvate. 2-Phospho-D-glycerate <=> Phosphoenolpyruvate + H2O (R00658, EC 4.2.1.11). Catalysed by enolase 1/2/3: eno (NJ69_12770).
(6) Phosphoenolpyruvate => Oxaloacetate. Orthophosphate + Oxaloacetate <=> H2O + Phosphoenolpyruvate + CO2 (R00345, EC 4.1.1.31). Catalysed by phosphoenolpyruvate carboxylase: NJ69_01970.
(7) Oxaloacetate => (S)-Malate. Reaction R00342. No gene is listed for this step.
(8) (S)-Malate => L-Malyl-CoA. Reaction R01256. No gene is listed for this step.
(9) L-Malyl-CoA => Glyoxylate. Reaction R00473. No gene is listed for this step.
(10) Glyoxylate => Glycine. Reaction R00588. No gene is listed for this step.

Reaction sequence 3 (genes listed for only part of it):
(1) Formaldehyde => Glycerone. Reaction R01440. No gene is listed for this step.
(2) Glycerone => Glycerone phosphate. Reaction R01011. No gene is listed for this step.
(3) Glycerone phosphate <=> D-Fructose 1,6-bisphosphate. D-Fructose 1,6-bisphosphate <=> Glycerone phosphate + D-Glyceraldehyde 3-phosphate (R01068, EC 4.1.2.13). Catalysed by fructose-bisphosphate aldolase, class II: NJ69_21030.
(4) D-Fructose 1,6-bisphosphate => D-Fructose 6-phosphate. D-Fructose 1,6-bisphosphate + H2O <=> D-Fructose 6-phosphate + Orthophosphate (R00762, EC 3.1.3.11). Catalysed by fructose-1,6-bisphosphatase I: NJ69_20625.

Further reactions:
- Acetyl phosphate <=> Acetyl-CoA. Acetyl-CoA + Orthophosphate <=> CoA + Acetyl phosphate (R00230, EC 2.3.1.8). Catalysed by phosphate acetyltransferase: NJ69_00640.
- Acetate <=> Acetyl-CoA. ATP + Acetate + CoA <=> AMP + Diphosphate + Acetyl-CoA (R00235, EC 6.2.1.1). Catalysed by acetyl-CoA synthetase: NJ69_11295, NJ69_09785.
- L-Serine => 5,10-Methylenetetrahydromethanopterin. L-Serine + 5,6,7,8-Tetrahydromethanopterin <=> 5,10-Methylenetetrahydromethanopterin + Glycine + H2O (R09099, EC 2.1.2.1). Catalysed by glycine hydroxymethyltransferase: glyA.
- 2-Phospho-D-glycerate <=> 3-Phospho-D-glycerate (R01518, EC 5.4.2.12). Catalysed by 2,3-bisphosphoglycerate-independent phosphoglycerate mutase: NJ69_20290.
- Formate => CO2. Formate + NAD+ <=> H+ + CO2 + NADH (R00519, EC 1.17.1.9). Catalysed by formate dehydrogenase major subunit: NJ69_16120, NJ69_16125, NJ69_10230; formate dehydrogenase iron-sulfur subunit: NJ69_16115, NJ69_10235; formate dehydrogenase subunit delta: NJ69_10225; formate dehydrogenase subunit gamma: NJ69_16110, NJ69_10240.
- Pyruvate => Phosphoenolpyruvate. ATP + Pyruvate + H2O <=> AMP + Phosphoenolpyruvate + Orthophosphate (R00199, EC 2.7.9.2). Catalysed by pyruvate, water dikinase: NJ69_04405.
- Formaldehyde => Formate. Formaldehyde + NAD+ + H2O <=> Formate + NADH + H+ (R00604, EC 1.2.1.46). Catalysed by glutathione-independent formaldehyde dehydrogenase: NJ69_16930.
- S-(Hydroxymethyl)glutathione => S-Formylglutathione. S-(Hydroxymethyl)glutathione + NAD+ <=> S-Formylglutathione + NADH + H+ (R06983, EC 1.1.1.284). Catalysed by S-(hydroxymethyl)glutathione dehydrogenase / alcohol dehydrogenase: NJ69_12750.
- S-Formylglutathione => Formate. S-Formylglutathione + H2O <=> Formate + Glutathione (R00527, EC 3.1.2.12). Catalysed by S-formylglutathione hydrolase: NJ69_12745.

Name of this pathway: Methane metabolism - Pseudomonas parafulva
KEGG pathway ppv00680
Class: Metabolism > Energy metabolism

Methane is metabolized principally by methanotrophs and methanogens in the global carbon cycle. Methanotrophs consume methane as the only source of carbon, while methanogens produce methane as a metabolic byproduct. Methylotrophs, which are microorganisms that can obtain energy for growth by oxidizing one-carbon compounds, such as methanol and methane, are situated between methanotrophs and methanogens. Methanogens can obtain energy for growth by converting a limited number of substrates to methane under anaerobic conditions. Three types of methanogenic pathways are known: CO2 to methane, methanol to methane, and acetate to methane. Methanogens use 2-mercaptoethanesulfonate (CoM; coenzyme M) as the terminal methyl carrier in methanogenesis and have four enzymes for CoM biosynthesis. Coenzyme B-Coenzyme M heterodisulfide reductase (Hdr), requiring for the final reaction steps of methanogenic pathway, is divided into two types: cytoplasmic HdrABC in most methanogens and membrane-bound HdrED in Methanosarcina species. In methanotrophs and methyltrophs methane is oxidized to form formaldehyde, which is at the diverging point for further oxidation to CO2 for energy source and assimilation for biosynthesis. There are three pathways that convert formaldehyde to C2 or C3 compounds: serine pathway, ribulose monophosphate pathway, and xylulose monophosphate pathway. The first two pathways are found in prokaryotes and the third is found in yeast. As a special case of methylotrophs, various amines can be used as carbon sources in trimethylamine metabolism.

Modules complete in this genome:
- Serine biosynthesis, glycerate-3P => serine (M00020)
